2489010.4 (emmamglass/ProbioticsAndWomensHealth): Terpenoid backbone biosynthesis
Organism: Klebsiella africana
11 reactions and 12 genes.
The model file names no subsystems; reactions are grouped by the subsystem or pathway that their identifiers have in BiGG, VMH, KEGG or MetaCyc, so a group may be only a fragment of its pathway.
Gene identifiers with a prefix, such as kpn:KPN_02845, appear to be sequence matches in KEGG and can belong to other species.

1. (E)-4-hydroxy-3-methylbut-2-en-1-yl-diphosphate:oxidized ferredoxin, EC 1.17.7.1
   2-C-methyl-D-erythritol2-4-cyclodiphosphate + 2 H+ + 2 Reducedferredoxin <-> 1-Hydroxy-2-methyl-2-butenyl 4-diphosphate + H2O + 2 Oxidizedferredoxin  (cytosol)
   Genes: kpn:KPN_02845

2. (E)-4-hydroxy-3-methylbut-2-en-1-yl diphosphate reductase, EC 1.17.1.2
   NADH + H+ + 1-Hydroxy-2-methyl-2-butenyl 4-diphosphate -> H2O + NAD + DMAPP  (cytosol)
   Genes: sth:STH1670 or kpn:KPN_00024

3. (2E,6E)-farnesyl diphosphate synthetase, EC 2.5.1.1
   DMAPP + Isopentenyldiphosphate -> PPi + H+ + Geranyldiphosphate  (cytosol)
   Genes: kva:Kvar_4008

4. (2E,6E)-farnesyl diphosphate synthase, EC 2.5.1.10
   Geranyldiphosphate + Isopentenyldiphosphate -> PPi + H+ + Farnesyldiphosphate  (cytosol)
   Genes: kva:Kvar_4008

5. (2E,6E)-Farnesyl-Diphosphate:Isopentenyl-Diphosphate Farnesyltranstransferase (Adding 5 Isopentenyl Units), EC 2.5.1.90
   5 Isopentenyldiphosphate + Farnesyldiphosphate -> 5 PPi + 5 H+ + Farnesylfarnesylgeraniol  (cytosol)
   Genes: kpn:KPN_03597

6. Isopentenylpyrophosphate Isomerase, EC 5.3.3.2
   Isopentenyldiphosphate <-> DMAPP  (cytosol)
   Genes: fmr:Fuma_04616 or kqv:B8P98_04200

7. (E)-4-hydroxy-3-methylbut-2-en-1-yl diphosphate reductase, EC 1.17.1.2
   NADPH + H+ + 1-Hydroxy-2-methyl-2-butenyl 4-diphosphate -> H2O + NADP + Isopentenyldiphosphate  (cytosol)
   Genes: sth:STH1670 or kpn:KPN_00024

8. Di-Trans,Poly-Cis-Decaprenyl-Diphosphate:Isopentenyl-Diphosphate, EC 2.5.1.31
   trans,trans,cis-Geranylgeranyl diphosphate + 7 Isopentenyldiphosphate -> 7 PPi + 7 H+ + Bactoprenyl diphosphate  (cytosol)
   Genes: kpn:KPN_00187

9. 1-Deoxy-D-xylulose-5-phosphate isomeroreductase, EC 1.1.1.267
   2-C-methyl-D-erythritol4-phosphate + NADP <-> 1-deoxy-D-xylulose5-phosphate + NADPH + H+  (cytosol)
   Genes: kpu:KP1_1027

10. Cdp-Me Kinase, EC 2.7.1.148
   4--cytidine5-diphospho-2-C-methyl-D-erythritol + ATP <-> 2-phospho-4--cytidine5-diphospho-2-C-methyl-D-erythritol + ADP + H+  (cytosol)
   Genes: rhd:R2APBS1_0952 or kpn:KPN_02237

11. 2-C-methyl-D-erythritol 2,4-cyclodiphosphate synthase, EC 4.6.1.12
   CMP + 2-C-methyl-D-erythritol2-4-cyclodiphosphate -> 2-phospho-4--cytidine5-diphospho-2-C-methyl-D-erythritol  (cytosol)
   Genes: kpn:KPN_03108

Genes: kpn:KPN_02845, kpu:KP1_1027, rhd:R2APBS1_0952, kpn:KPN_02237, kpn:KPN_03108, kpn:KPN_03597, kva:Kvar_4008, fmr:Fuma_04616, kqv:B8P98_04200, kpn:KPN_00187, sth:STH1670, kpn:KPN_00024